Glycerophospholipid metabolism in Sphingomonas taxi

Class: Membrane lipid metabolism. Proteins placed by automatic annotation (unreviewed entries).

Member: glycerol-3-phosphate dehydrogenase [NAD(P)(+)] (EC 1.1.1.94); glycerol-3-phosphate dehydrogenase (NAD(+)) (EC 1.1.1.8). Genes: gpsA (MC45_14100, A0A097EL18)
  sn-glycerol 3-phosphate + NAD(+) = dihydroxyacetone phosphate + NADH + H(+) [RHEA:11092]
  sn-glycerol 3-phosphate + NADP(+) = dihydroxyacetone phosphate + NADPH + H(+) [RHEA:11096]
